Organism: Durio zibethinus
Source: MapMan bin assignment (PLAZA 5.0)

Genes assigned to this bin (1):
- Duzib251G0072

MapMan bin: Coenzyme metabolism > phylloquinone biosynthesis > multifunctional phylloquinone biosynthesis protein (PHYLLO)
Identifier: 7.14.3
Parent bin: Coenzyme metabolism > phylloquinone biosynthesis
